FAD biosynthesis in Dyella psychrodurans

Class: Cofactor biosynthesis. Proteins placed by automatic annotation (unreviewed entries).

Sub-pathway: FAD from FMN
Step 1 of 1: FAD synthase (EC 2.7.7.2); riboflavin kinase (EC 2.7.1.26). Genes: DWU99_04930 (A0A370XDX6)
  FMN + ATP + H(+) = FAD + diphosphate [RHEA:17237]
  riboflavin + ATP = FMN + ADP + H(+) [RHEA:14357]
